# Seita.5G135300 targets

Organism: Setaria italica
Source: PlantRegMap
Method: promoter motif matches that lie in conserved elements or pass the FunTFBS conservation filter

Targets with a functional binding site (FunTFBS) (9):
Seita.1G329800 Seita.3G021500 Seita.3G144800 Seita.4G210400 Seita.5G016300 Seita.5G381700 Seita.8G076800 Seita.8G136900 Seita.9G366000

Targets with a motif in a conserved element (57):
Seita.4G261400, Seita.8G065500, Seita.7G295800, Seita.7G242500, Seita.1G250600, Seita.1G006100, Seita.7G319100, Seita.5G418000, Seita.J005200, Seita.2G046600, Seita.7G095200, Seita.1G354300, Seita.9G433600, Seita.6G053600, Seita.2G334400, Seita.3G183600, Seita.8G020100, Seita.6G127500, Seita.J006100, Seita.5G429500, Seita.7G049700, Seita.1G256300, Seita.7G034700, Seita.5G241500, Seita.7G188300,
Seita.3G024400, Seita.9G562100, Seita.2G300800, Seita.6G119000, Seita.4G188500, Seita.3G278300, Seita.5G342000, Seita.7G044300, Seita.5G284700, Seita.2G260000, Seita.2G371600, Seita.2G043200, Seita.1G177800, Seita.6G191400, Seita.9G168100, Seita.4G050800, Seita.9G436200, Seita.9G490800, Seita.6G010100, Seita.9G028200, Seita.2G279600, Seita.9G576500, Seita.2G262900, Seita.1G246300, Seita.1G100100,
Seita.9G412900, Seita.7G249400, Seita.2G183200, Seita.4G049900, Seita.5G371000, Seita.1G295700, Seita.5G352900
